Transport, Inner Membrane in Oceanobacillus limi IBRC M 10780
Subsystem of EMBL GEMs Oceanobacillus limi IBRC M 10780, a genome-scale metabolic model of Oceanobacillus limi IBRC M 10780. It holds 100 reactions and 35 genes.
The model file names no subsystems; reactions are grouped by the subsystem or pathway that their identifiers have in BiGG, VMH, KEGG or MetaCyc, so a group may be only a fragment of its pathway.

- 1,2-Diacyl-sn-glycerol (ditetradecanoyl, n-C14:0) [periplasm] → 1,2-Diacyl-sn-glycerol (ditetradecanoyl, n-C14:0) [cytosol]. 1,2 diacylglycerol transport via flipping (periplasm to cytoplasm, n-C14:0), no gene assigned.
- 1,2-Diacyl-sn-glycerol (dihexadecanoyl, n-C16:0) [periplasm] → 1,2-Diacyl-sn-glycerol (dihexadecanoyl, n-C16:0) [cytosol]. 1,2 diacylglycerol transport via flipping (periplasm to cytoplasm, n-C16:0), no gene assigned.
- 1,2-Diacyl-sn-glycerol (dihexadec-9-enoyl, n-C16:1) [periplasm] → 1,2-Diacyl-sn-glycerol (dihexadec-9-enoyl, n-C16:1) [cytosol]. 1,2 diacylglycerol transport via flipping (periplasm to cytoplasm, n-C16:1), no gene assigned.
- 2-tetradec-7-enoyl-sn-glycerol 3-phosphate [periplasm] → 2-tetradec-7-enoyl-sn-glycerol 3-phosphate [cytosol]. 2-Acyl-sn-glycero-3-phosphatidate (n-C14:1) transporter via facilitated diffusion (periplasm), no gene assigned.
- 2-octadecanoyl-sn-glycerol 3-phosphate [periplasm] → 2-octadecanoyl-sn-glycerol 3-phosphate [cytosol]. 2-Acyl-sn-glycero-3-phosphatidate (n-C18:0) transporter via facilitated diffusion (periplasm), no gene assigned.
- 2-Acyl-sn-glycero-3-phosphoethanolamine (n-C12:0) [periplasm] → 2-Acyl-sn-glycero-3-phosphoethanolamine (n-C12:0) [cytosol]. 2-Acyl-sn-glycero-3-phosphoethanolamine (n-C12:0) transporter via facilitated diffusion (periplasm), no gene assigned.
- 2-Acyl-sn-glycero-3-phosphoethanolamine (n-C14:0) [periplasm] → 2-Acyl-sn-glycero-3-phosphoethanolamine (n-C14:0) [cytosol]. 2-Acyl-sn-glycero-3-phosphoethanolamine (n-C14:0) transporter via facilitated diffusion (periplasm), no gene assigned.
- 2-Acyl-sn-glycero-3-phosphoethanolamine (n-C14:1) [periplasm] → 2-Acyl-sn-glycero-3-phosphoethanolamine (n-C14:1) [cytosol]. 2-Acyl-sn-glycero-3-phosphoethanolamine (n-C14:1) transporter via facilitated diffusion (periplasm), no gene assigned.
- 2-Acyl-sn-glycero-3-phosphoethanolamine (n-C16:0) [periplasm] → 2-Acyl-sn-glycero-3-phosphoethanolamine (n-C16:0) [cytosol]. 2-Acyl-sn-glycero-3-phosphoethanolamine (n-C16:0) transporter via facilitated diffusion (periplasm), no gene assigned.
- 2-Acyl-sn-glycero-3-phosphoethanolamine (n-C16:1) [periplasm] → 2-Acyl-sn-glycero-3-phosphoethanolamine (n-C16:1) [cytosol]. 2-Acyl-sn-glycero-3-phosphoethanolamine (n-C16:1) transporter via facilitated diffusion (periplasm), no gene assigned.
- 2-Acyl-sn-glycero-3-phosphoethanolamine (n-C18:0) [periplasm] → 2-Acyl-sn-glycero-3-phosphoethanolamine (n-C18:0) [cytosol]. 2-Acyl-sn-glycero-3-phosphoethanolamine (n-C18:0) transporter via facilitated diffusion (periplasm), no gene assigned.
- 2-Acyl-sn-glycero-3-phosphoethanolamine (n-C18:1) [periplasm] → 2-Acyl-sn-glycero-3-phosphoethanolamine (n-C18:1) [cytosol]. 2-Acyl-sn-glycero-3-phosphoethanolamine (n-C18:1) transporter via facilitated diffusion (periplasm), no gene assigned.
- 2-Acyl-sn-glycero-3-phosphoglycerol (n-C14:1) [periplasm] → 2-Acyl-sn-glycero-3-phosphoglycerol (n-C14:1) [cytosol]. 2-Acyl-sn-glycero-3-phosphoglycerol (n-C14:1) transporter via facilitated diffusion (periplasm), no gene assigned.
- 2-Acyl-sn-glycero-3-phosphoglycerol (n-C16:0) [periplasm] → 2-Acyl-sn-glycero-3-phosphoglycerol (n-C16:0) [cytosol]. 2-Acyl-sn-glycero-3-phosphoglycerol (n-C16:0) transporter via facilitated diffusion (periplasm), no gene assigned.
- 2-Acyl-sn-glycero-3-phosphoglycerol (n-C18:0) [periplasm] → 2-Acyl-sn-glycero-3-phosphoglycerol (n-C18:0) [cytosol]. 2-Acyl-sn-glycero-3-phosphoglycerol (n-C18:0) transporter via facilitated diffusion (periplasm), no gene assigned.
- 2-Acyl-sn-glycero-3-phosphoglycerol (n-C18:1) [periplasm] → 2-Acyl-sn-glycero-3-phosphoglycerol (n-C18:1) [cytosol]. 2-Acyl-sn-glycero-3-phosphoglycerol (n-C18:1) transporter via facilitated diffusion (periplasm), no gene assigned.
- H+ [periplasm] + 2-Dehydro-D-gluconate [periplasm] → H+ [cytosol] + 2-Dehydro-D-gluconate [cytosol]. 2DHGLCNkt tpp, no gene assigned.
- H+ [periplasm] + 3-Methylbutanoic acid [periplasm] → H+ [cytosol] + 3-Methylbutanoic acid [cytosol]. H+/Isovalerate symport (periplasm), encoded by WP_090867469.1.
- Sodium [periplasm] + 3-Methylbutanoic acid [periplasm] → Sodium [cytosol] + 3-Methylbutanoic acid [cytosol]. Na+/Isovalerate symport (periplasm), encoded by WP_090867469.1.
- H+ [periplasm] + 4-Hydroxybenzaldehyde [periplasm] → H+ [cytosol] + 4-Hydroxybenzaldehyde [cytosol]. 4-hydroxybenzoaldehyde transport in via proton symport  (periplasm), no gene assigned.
- H+ [periplasm] + 4-Hydroxyphenylacetate [periplasm] → H+ [cytosol] + 4-Hydroxyphenylacetate [cytosol]. 4 hydroxyphenylacetate transport in via proton symport periplasm, encoded by WP_090866619.1.
- Acetoacetate [periplasm] + H+ [periplasm] ⇌ Acetoacetate [cytosol] + H+ [cytosol]. Acetoacetate transport via proton symport  (periplasm), encoded by WP_090868283.1.
- Acetate [periplasm] + H+ [periplasm] ⇌ Acetate [cytosol] + H+ [cytosol]. Acetate reversible transport via proton symport (periplasm), encoded by WP_090867469.1.
- Acetate [periplasm] + Sodium [periplasm] ⇌ Acetate [cytosol] + Sodium [cytosol]. Na+/Acetate symport (periplasm), encoded by WP_090867469.1.
- Adenosine [periplasm] + H+ [periplasm] ⇌ Adenosine [cytosol] + H+ [cytosol]. Adenosine transport in via proton symport (periplasm), encoded by WP_090866247.1.
- ATP [cytosol] + H2O [cytosol] + D-Alanyl-D-alanine [periplasm] → ADP [cytosol] + D-Alanyl-D-alanine [cytosol] + H+ [cytosol] + Phosphate [cytosol]. D-alanyl-D-alanine (DalaDala) transport via ABC system (periplasm), encoded by (WP_090866432.1 and WP_090870226.1 and WP_090873061.1 and WP_090873064.1 and WP_090873065.1) or (WP_090870224.1 and WP_090870226.1 and WP_090873064.1 and WP_090873065.1 and WP_090873066.1) or (WP_090870226.1 and WP_090873061.1 and WP_090873064.1 and WP_090873065.1 and WP_090873066.1).
- L-Asparagine [periplasm] + H+ [periplasm] ⇌ L-Asparagine [cytosol] + H+ [cytosol]. L-asparagine reversible transport via proton symport (periplasm), encoded by WP_090866064.1.
- L-Aspartate [periplasm] + H+ [periplasm] → L-Aspartate [cytosol] + H+ [cytosol]. L-aspartate transport in via proton symport (periplasm), encoded by WP_090871406.1.
- Butyrate (n-C4:0) [periplasm] + H+ [periplasm] ⇌ Butyrate (n-C4:0) [cytosol] + H+ [cytosol]. Butyrate transport via proton symport, reversible (periplasm), encoded by WP_090867469.1 or WP_090868283.1.
- Butyrate (n-C4:0) [periplasm] + Sodium [periplasm] → Butyrate (n-C4:0) [cytosol] + Sodium [cytosol]. Butyrate transport via sodium symport (periplasm), encoded by WP_090867469.1.
- H+ [periplasm] + Benzaldehyde [periplasm] → H+ [cytosol] + Benzaldehyde [cytosol]. Benzaldehyde transport in via proton symport (periplasm), no gene assigned.
- Catechol [periplasm] ⇌ Catechol [cytosol]. Catechol transport via diffusion   periplasm, no gene assigned.
- ATP [cytosol] + H2O [cytosol] + Cys-Gly [periplasm] → ADP [cytosol] + Cys-Gly [cytosol] + H+ [cytosol] + Phosphate [cytosol]. L-Cysteinylglycine (Cys-Gly) transport via ABC system (periplasm), encoded by (WP_090866432.1 and WP_090870226.1 and WP_090873061.1 and WP_090873064.1 and WP_090873065.1) or (WP_090870224.1 and WP_090870226.1 and WP_090873064.1 and WP_090873065.1 and WP_090873066.1) or (WP_090870226.1 and WP_090873061.1 and WP_090873064.1 and WP_090873065.1 and WP_090873066.1).
- CO2 [periplasm] ⇌ CO2 [cytosol]. CO2 transporter via diffusion (periplasm), spontaneous (no gene).
- L-Carnitine [periplasm] + H+ [periplasm] ⇌ L-Carnitine [cytosol] + H+ [cytosol]. L-carnitine outward transport (H+ antiport), no gene assigned.
- Cytidine [periplasm] + H+ [periplasm] ⇌ Cytidine [cytosol] + H+ [cytosol]. Cytidine transport in via proton symport (periplasm), encoded by WP_090866247.1.
- Deoxyadenosine [periplasm] + H+ [periplasm] → Deoxyadenosine [cytosol] + H+ [cytosol]. Deoxyadenosine transport in via proton symport (periplasm), encoded by WP_090866247.1.
- D-Alanine [periplasm] + H+ [periplasm] → D-Alanine [cytosol] + H+ [cytosol]. D-alanine transport in via proton symport (periplasm), encoded by WP_090866064.1.
- H+ [periplasm] + D Arabinose [cytosol] → H+ [cytosol] + D Arabinose [periplasm]. D-arabinose transport via proton antiport (periplasm), encoded by WP_090868882.1.
- Deoxycytidine [periplasm] + H+ [periplasm] → Deoxycytidine [cytosol] + H+ [cytosol]. Deoxycytidine transport in via proton symport (periplasm), encoded by WP_090866247.1.
- Deoxyuridine [periplasm] + H+ [periplasm] → Deoxyuridine [cytosol] + H+ [cytosol]. Deoxyuridine transport in via proton symport (periplasm), encoded by WP_090866247.1.
- Ethanol [periplasm] ⇌ Ethanol [cytosol]. Ethanol reversible transport via diffusion (periplasm), spontaneous (no gene).
- ATP [cytosol] + H2O [cytosol] + Glycerophosphoglycerol [periplasm] → ADP [cytosol] + Glycerophosphoglycerol [cytosol] + H+ [cytosol] + Phosphate [cytosol]. Sn-glycerol-3-phosphoglycerol transport via ABC system (periplasm), no gene assigned.
- D-Gluconate [periplasm] + H+ [periplasm] ⇌ D-Gluconate [cytosol] + H+ [cytosol]. D-gluconate transport via proton symport, reversible (periplasm), encoded by WP_090870855.1.
- L-Glutamate [periplasm] + H+ [periplasm] ⇌ L-Glutamate [cytosol] + H+ [cytosol]. L-glutamate transport via proton symport, reversible (periplasm), encoded by WP_090871406.1.
- Glycerol [cytosol] ⇌ Glycerol [periplasm]. Glycerol transport via channel (periplasm), spontaneous (no gene).
- H2O [periplasm] ⇌ H2O [cytosol]. H2O transport via diffusion (periplasm), spontaneous (no gene).
- H+ [periplasm] + Hexanoate (n-C6:0) [periplasm] ⇌ H+ [cytosol] + Hexanoate (n-C6:0) [cytosol]. Hexanoate transport via proton symport, reversible (periplasm), encoded by WP_090868283.1.
- H+ [periplasm] + L-Histidine [periplasm] ⇌ H+ [cytosol] + L-Histidine [cytosol]. L-histidine reversible transport via proton symport (periplasm), encoded by WP_090866064.1.
- ATP [cytosol] + H2O [cytosol] + KDO(2)-lipid IV(A) [cytosol] → ADP [cytosol] + H+ [cytosol] + Phosphate [cytosol] + KDO(2)-lipid IV(A) [periplasm]. KDO(2)-lipid IV A transport via ABC system (periplasm), encoded by WP_090869498.1 or WP_090872157.1.
- L-Lysine [cytosol] + H+ [periplasm] → H+ [cytosol] + L-Lysine [periplasm]. L-lysine transport out via proton antiport (cytoplasm to periplasm), encoded by WP_090868935.1.
- Methanol [periplasm] ⇌ Methanol [cytosol]. Methanol reversible transport via diffusion (periplasm), spontaneous (no gene).
- Formate [cytosol] + Oxalate [periplasm] ⇌ Oxalate [cytosol] + Formate [periplasm]. Oxalate:Formate antiporter (periplasm), no gene assigned.
- ATP [cytosol] + H2O [cytosol] + 1,2-didodecanoyl-sn-glycerol 3-phosphate [cytosol] → ADP [cytosol] + H+ [cytosol] + Phosphate [cytosol] + 1,2-didodecanoyl-sn-glycerol 3-phosphate [periplasm]. Phosphatidate transport via ABC system (n-C12:0, periplasm), encoded by WP_090869498.1 or WP_090872157.1.
- ATP [cytosol] + H2O [cytosol] + 1,2-ditetradecanoyl-sn-glycerol 3-phosphate [cytosol] → ADP [cytosol] + H+ [cytosol] + Phosphate [cytosol] + 1,2-ditetradecanoyl-sn-glycerol 3-phosphate [periplasm]. Phosphatidate transport via ABC system (n-C14:0, periplasm), encoded by WP_090869498.1 or WP_090872157.1.
- ATP [cytosol] + H2O [cytosol] + 1,2-ditetradec-7-enoyl-sn-glycerol 3-phosphate [cytosol] → ADP [cytosol] + H+ [cytosol] + Phosphate [cytosol] + 1,2-ditetradec-7-enoyl-sn-glycerol 3-phosphate [periplasm]. Phosphatidate transport via ABC system (n-C14:1, periplasm), encoded by WP_090869498.1 or WP_090872157.1.
- ATP [cytosol] + H2O [cytosol] + 1,2-dihexadecanoyl-sn-glycerol 3-phosphate [cytosol] → ADP [cytosol] + H+ [cytosol] + Phosphate [cytosol] + 1,2-dihexadecanoyl-sn-glycerol 3-phosphate [periplasm]. Phosphatidate transport via ABC system (n-C16:0, periplasm), encoded by WP_090869498.1 or WP_090872157.1.
- ATP [cytosol] + H2O [cytosol] + 1,2-dihexadec-9-enoyl-sn-glycerol 3-phosphate [cytosol] → ADP [cytosol] + H+ [cytosol] + Phosphate [cytosol] + 1,2-dihexadec-9-enoyl-sn-glycerol 3-phosphate [periplasm]. Phosphatidate transport via ABC system (n-C16:1, periplasm), encoded by WP_090869498.1 or WP_090872157.1.
- ATP [cytosol] + H2O [cytosol] + 1,2-dioctadecanoyl-sn-glycerol 3-phosphate [cytosol] → ADP [cytosol] + H+ [cytosol] + Phosphate [cytosol] + 1,2-dioctadecanoyl-sn-glycerol 3-phosphate [periplasm]. Phosphatidate transport via ABC system (n-C18:0, periplasm), encoded by WP_090869498.1 or WP_090872157.1.
- ATP [cytosol] + H2O [cytosol] + 1,2-dioctadec-11-enoyl-sn-glycerol 3-phosphate [cytosol] → ADP [cytosol] + H+ [cytosol] + Phosphate [cytosol] + 1,2-dioctadec-11-enoyl-sn-glycerol 3-phosphate [periplasm]. Phosphatidate transport via ABC system (n-C18:1, periplasm), encoded by WP_090869498.1 or WP_090872157.1.
- ATP [cytosol] + H2O [cytosol] + Phosphatidylethanolamine (didodecanoyl, n-C12:0) [cytosol] → ADP [cytosol] + H+ [cytosol] + Phosphate [cytosol] + Phosphatidylethanolamine (didodecanoyl, n-C12:0) [periplasm]. Phosphatidylethanolamine transport via ABC system (n-C12:0, periplasm), encoded by WP_090869256.1 or WP_090869498.1 or WP_090872157.1.
- ATP [cytosol] + H2O [cytosol] + Phosphatidylethanolamine (ditetradecanoyl, n-C14:0) [cytosol] → ADP [cytosol] + H+ [cytosol] + Phosphate [cytosol] + Phosphatidylethanolamine (ditetradecanoyl, n-C14:0) [periplasm]. Phosphatidylethanolamine transport via ABC system (n-C14:0, periplasm), encoded by WP_090869498.1 or WP_090872157.1.
- ATP [cytosol] + H2O [cytosol] + Phosphatidylethanolamine (ditetradec-7-enoyl, n-C14:1) [cytosol] → ADP [cytosol] + H+ [cytosol] + Phosphate [cytosol] + Phosphatidylethanolamine (ditetradec-7-enoyl, n-C14:1) [periplasm]. Phosphatidylethanolamine transport via ABC system (n-C14:1, periplasm), encoded by WP_090869498.1 or WP_090872157.1.
- ATP [cytosol] + H2O [cytosol] + Phosphatidylethanolamine (dihexadecanoyl, n-C16:0) [cytosol] → ADP [cytosol] + H+ [cytosol] + Phosphate [cytosol] + Phosphatidylethanolamine (dihexadecanoyl, n-C16:0) [periplasm]. Phosphatidylethanolamine transport via ABC system (n-C16:0, periplasm), encoded by WP_090869256.1 or WP_090869498.1 or WP_090872157.1.
- ATP [cytosol] + H2O [cytosol] + Phosphatidylethanolamine (dihexadec-9enoyl, n-C16:1) [cytosol] → ADP [cytosol] + H+ [cytosol] + Phosphate [cytosol] + Phosphatidylethanolamine (dihexadec-9enoyl, n-C16:1) [periplasm]. Phosphatidylethanolamine transport via ABC system (n-C16:1, periplasm), encoded by WP_090869256.1 or WP_090869498.1 or WP_090872157.1.
- ATP [cytosol] + H2O [cytosol] + Phosphatidylethanolamine (dioctadecanoyl, n-C18:0) [cytosol] → ADP [cytosol] + H+ [cytosol] + Phosphate [cytosol] + Phosphatidylethanolamine (dioctadecanoyl, n-C18:0) [periplasm]. Phosphatidylethanolamine transport via ABC system (n-C18:0, periplasm), encoded by WP_090869256.1 or WP_090869498.1 or WP_090872157.1.
- ATP [cytosol] + H2O [cytosol] + Phosphatidylethanolamine (dioctadec-11-enoyl, n-C18:1) [cytosol] → ADP [cytosol] + H+ [cytosol] + Phosphate [cytosol] + Phosphatidylethanolamine (dioctadec-11-enoyl, n-C18:1) [periplasm]. Phosphatidylethanolamine transport via ABC system (n-C18:1, periplasm), encoded by WP_090869256.1 or WP_090869498.1 or WP_090872157.1.
- ATP [cytosol] + H2O [cytosol] + Phosphatidylglycerol (didodecanoyl, n-C12:0) [cytosol] → ADP [cytosol] + H+ [cytosol] + Phosphate [cytosol] + Phosphatidylglycerol (didodecanoyl, n-C12:0) [periplasm]. Phosphatidylglycerol transport via ABC system (n-C12:0, periplasm), encoded by WP_090869498.1 or WP_090872157.1.
- ATP [cytosol] + H2O [cytosol] + Phosphatidylglycerol (ditetradecanoyl, n-C14:0) [cytosol] → ADP [cytosol] + H+ [cytosol] + Phosphate [cytosol] + Phosphatidylglycerol (ditetradecanoyl, n-C14:0) [periplasm]. Phosphatidylglycerol transport via ABC system (n-C14:0, periplasm), encoded by WP_090869498.1 or WP_090872157.1.
- ATP [cytosol] + H2O [cytosol] + Phosphatidylglycerol (ditetradec-7-enoyl, n-C14:1) [cytosol] → ADP [cytosol] + H+ [cytosol] + Phosphate [cytosol] + Phosphatidylglycerol (ditetradec-7-enoyl, n-C14:1) [periplasm]. Phosphatidylglycerol transport via ABC system (n-C14:1, periplasm), encoded by WP_090869498.1 or WP_090872157.1.
- ATP [cytosol] + H2O [cytosol] + Phosphatidylglycerol (dihexadecanoyl, n-C16:0) [cytosol] → ADP [cytosol] + H+ [cytosol] + Phosphate [cytosol] + Phosphatidylglycerol (dihexadecanoyl, n-C16:0) [periplasm]. Phosphatidylglycerol transport via ABC system (n-C16:0, periplasm), encoded by WP_090869498.1 or WP_090872157.1.
- ATP [cytosol] + H2O [cytosol] + Phosphatidylglycerol (dihexadec-9-enoyl, n-C16:1) [cytosol] → ADP [cytosol] + H+ [cytosol] + Phosphate [cytosol] + Phosphatidylglycerol (dihexadec-9-enoyl, n-C16:1) [periplasm]. Phosphatidylglycerol transport via ABC system (n-C16:1, periplasm), encoded by WP_090869498.1 or WP_090872157.1.
- ATP [cytosol] + H2O [cytosol] + Phosphatidylglycerol (dioctadecanoyl, n-C18:0) [cytosol] → ADP [cytosol] + H+ [cytosol] + Phosphate [cytosol] + Phosphatidylglycerol (dioctadecanoyl, n-C18:0) [periplasm]. Phosphatidylglycerol transport via ABC system (n-C18:0, periplasm), encoded by WP_090869498.1 or WP_090872157.1.
- ATP [cytosol] + H2O [cytosol] + Phosphatidylglycerol (dioctadec-11-enoyl, n-C18:1) [cytosol] → ADP [cytosol] + H+ [cytosol] + Phosphate [cytosol] + Phosphatidylglycerol (dioctadec-11-enoyl, n-C18:1) [periplasm]. Phosphatidylglycerol transport via ABC system (n-C18:1, periplasm), encoded by WP_090869498.1 or WP_090872157.1.
- ATP [cytosol] + H2O [cytosol] + Phosphatidylglycerophosphate (ditetradecanoyl, n-C14:0) [cytosol] → ADP [cytosol] + H+ [cytosol] + Phosphate [cytosol] + Phosphatidylglycerophosphate (ditetradecanoyl, n-C14:0) [periplasm]. Phosphatidylglycerophosphate transport via ABC system (n-C14:0, periplasm), encoded by WP_090869498.1 or WP_090872157.1.
- ATP [cytosol] + H2O [cytosol] + Phosphatidylglycerophosphate (ditetradec-7-enoyl, n-C14:1) [cytosol] → ADP [cytosol] + H+ [cytosol] + Phosphate [cytosol] + Phosphatidylglycerophosphate (ditetradec-7-enoyl, n-C14:1) [periplasm]. Phosphatidylglycerophosphate transport via ABC system (n-C14:1, periplasm), encoded by WP_090869498.1 or WP_090872157.1.
- ATP [cytosol] + H2O [cytosol] + Phosphatidylglycerophosphate (dihexadecanoyl, n-C16:0) [cytosol] → ADP [cytosol] + H+ [cytosol] + Phosphate [cytosol] + Phosphatidylglycerophosphate (dihexadecanoyl, n-C16:0) [periplasm]. Phosphatidylglycerophosphate transport via ABC system (n-C16:0, periplasm), encoded by WP_090869256.1 or WP_090869498.1 or WP_090872157.1.
- ATP [cytosol] + H2O [cytosol] + Phosphatidylglycerophosphate (dihexadec-9-enoyl, n-C16:1) [cytosol] → ADP [cytosol] + H+ [cytosol] + Phosphate [cytosol] + Phosphatidylglycerophosphate (dihexadec-9-enoyl, n-C16:1) [periplasm]. Phosphatidylglycerophosphate transport via ABC system (n-C16:1, periplasm), encoded by WP_090869256.1 or WP_090869498.1 or WP_090872157.1.
- ATP [cytosol] + H2O [cytosol] + Phosphatidylglycerophosphate (dioctadecanoyl, n-C18:0) [cytosol] → ADP [cytosol] + H+ [cytosol] + Phosphate [cytosol] + Phosphatidylglycerophosphate (dioctadecanoyl, n-C18:0) [periplasm]. Phosphatidylglycerophosphate transport via ABC system (n-C18:0, periplasm), encoded by WP_090869256.1 or WP_090869498.1 or WP_090872157.1.
- ATP [cytosol] + H2O [cytosol] + Phosphatidylglycerophosphate (dioctadec-11-enoyl, n-C18:1) [cytosol] → ADP [cytosol] + H+ [cytosol] + Phosphate [cytosol] + Phosphatidylglycerophosphate (dioctadec-11-enoyl, n-C18:1) [periplasm]. Phosphatidylglycerophosphate transport via ABC system (n-C18:1, periplasm), encoded by WP_090869256.1 or WP_090869498.1 or WP_090872157.1.
- ATP [cytosol] + H2O [cytosol] + Protoheme [cytosol] → ADP [cytosol] + H+ [cytosol] + Phosphate [cytosol] + Protoheme [periplasm]. Protoheme transport via ABC system (periplasm) (EC 3.6.3.41), encoded by WP_090872686.1 and WP_090873011.1 and WP_090873013.1.
- Sodium [periplasm] + (R)-Pantothenate [periplasm] → Sodium [cytosol] + (R)-Pantothenate [cytosol]. Pantothenate sodium symporter (periplasm), encoded by WP_090867944.1.
- H+ [periplasm] + Propionate (n-C3:0) [periplasm] → H+ [cytosol] + Propionate (n-C3:0) [cytosol]. H+/Propionate symporter (periplasm), encoded by WP_090867469.1.
- Sodium [periplasm] + Propionate (n-C3:0) [periplasm] → Sodium [cytosol] + Propionate (n-C3:0) [cytosol]. Na+/Propionate symporter (periplasm), encoded by WP_090867469.1 or WP_090870154.1.
- ATP [cytosol] + H2O [cytosol] + L-Prolinylglycine [periplasm] → ADP [cytosol] + H+ [cytosol] + Phosphate [cytosol] + L-Prolinylglycine [cytosol]. L-Prolinylglycine (Pro-Gly) transport via ABC system (periplasm), encoded by (WP_090866432.1 and WP_090870226.1 and WP_090873061.1 and WP_090873064.1 and WP_090873065.1) or (WP_090870224.1 and WP_090870226.1 and WP_090873064.1 and WP_090873065.1 and WP_090873066.1) or (WP_090870226.1 and WP_090873061.1 and WP_090873064.1 and WP_090873065.1 and WP_090873066.1).
- H+ [periplasm] + L-Proline [periplasm] ⇌ H+ [cytosol] + L-Proline [cytosol]. L-proline reversible transport via proton symport (periplasm), encoded by WP_090866064.1.
- Sodium [periplasm] + L-Proline [periplasm] → Sodium [cytosol] + L-Proline [cytosol]. Na+/Proline-L symporter (periplasm), encoded by WP_090870154.1.
- H+ [periplasm] + Pyruvate [periplasm] ⇌ H+ [cytosol] + Pyruvate [cytosol]. Pyruvate reversible transport via proton symport (periplasm), encoded by WP_090867469.1.
- Sodium [periplasm] + Pyruvate [periplasm] → Sodium [cytosol] + Pyruvate [cytosol]. Pyruvate transport via sodium symport, encoded by WP_090867469.1.
- Phosphoenolpyruvate [cytosol] + Sucrose [periplasm] → Pyruvate [cytosol] + Sucrose 6-phosphate [cytosol]. Sucrose transport via PEP:Pyr  (periplasm), encoded by WP_090867398.1.
- ATP [cytosol] + H2O [cytosol] + Taurine [periplasm] → ADP [cytosol] + H+ [cytosol] + Phosphate [cytosol] + Taurine [cytosol]. Taurine transport via ABC system (periplasm) (EC 3.6.3.36), no gene assigned.
- H+ [periplasm] + Thymidine [periplasm] ⇌ H+ [cytosol] + Thymidine [cytosol]. Thymidine transport in via proton symport (periplasm), encoded by WP_090866247.1.
- H+ [periplasm] + L-Tyrosine [periplasm] ⇌ H+ [cytosol] + L-Tyrosine [cytosol]. L-tyrosine reversible transport via proton symport (periplasm), encoded by WP_090866064.1 or WP_090868878.1.
- H+ [periplasm] + 4-Hydroxybenzoate [periplasm] ⇌ 4-Hydroxybenzoate [cytosol] + H+ [cytosol]. UHBZ1t LPAREN pp RPAREN, no gene assigned.
- H+ [periplasm] + Uracil [periplasm] → H+ [cytosol] + Uracil [cytosol]. Uracil transport in via proton symport (periplasm), encoded by WP_090869390.1.
- H+ [periplasm] + Uridine [periplasm] ⇌ H+ [cytosol] + Uridine [cytosol]. Uridine transport in via proton symport (periplasm), encoded by WP_090866247.1.
- ATP [cytosol] + H2O [cytosol] + L-Cysteine [periplasm] → ADP [cytosol] + L-Cysteine [cytosol] + H+ [cytosol] + Phosphate [cytosol]. L-cysteine uptake via ABC system (periplasm) (EC 3.6.3.21), encoded by WP_090867807.1 and WP_090870027.1 and WP_090872079.1.
- L-Cysteine [cytosol] → L-Cysteine [periplasm]. L-cysteine export via facilitated transport, encoded by WP_090868279.1.
- ATP [cytosol] + Reduced glutathione [cytosol] + H2O [cytosol] → ADP [cytosol] + H+ [cytosol] + Phosphate [cytosol] + Reduced glutathione [periplasm]. Glutathione export via ABC system (cytoplasm to periplasm), encoded by WP_090866271.1.
- ATP [cytosol] + H2O [cytosol] + Reduced glutathione [periplasm] → ADP [cytosol] + Reduced glutathione [cytosol] + H+ [cytosol] + Phosphate [cytosol]. Reduced glutathione via ABC system (periplasm), encoded by WP_090866078.1 and WP_090866084.1 and WP_090870902.1 and WP_090873066.1.